# DNA damage response > nucleotide excision repair (NER) > DNA repair endonuclease (XPG)

Organism: Tarenaya hassleriana
Source: MapMan bin assignment (PLAZA 5.0)

Genes assigned to this bin (1):
- THA.LOC104825294

Identifier: 14.6.5
Parent bin: DNA damage response > nucleotide excision repair (NER)
